One subsystem of EMBL GEMs Psychromonas arctica DSM 14288, a genome-scale metabolic model of Psychromonas arctica DSM 14288: 35 reactions and 32 genes.
The model file names no subsystems; reactions are grouped by the subsystem or pathway that their identifiers have in BiGG, VMH, KEGG or MetaCyc, so a group may be only a fragment of its pathway.

1. Acetylornithine deacetylase, EC 3.5.1.16
   N2-Acetyl-L-ornithine + H2O -> Acetate + Ornithine  (cytosol)
   Genes: WP_028867771.1

2. Ornithine carbamoyltransferase, EC 2.1.3.3
   Carbamoyl phosphate + Ornithine <-> L-Citrulline + H+ + Phosphate  (cytosol)
   Genes: WP_028867768.1

3. Argininosuccinate synthase, EC 6.3.4.5
   L-Aspartate + ATP + L-Citrulline -> AMP + N(omega)-(L-Arginino)succinate + H+ + Diphosphate  (cytosol)
   Genes: WP_028867766.1 or WP_028867767.1

4. Argininosuccinate lyase, EC 4.3.2.1
   N(omega)-(L-Arginino)succinate <-> L-Arginine + Fumarate  (cytosol)
   Genes: WP_028867766.1

5. Arginine decarboxylase, EC 4.1.1.19
   L-Arginine + H+ -> Agmatine + CO2  (cytosol)
   Genes: WP_028869549.1

6. Agmatinase, EC 3.5.3.11
   Agmatine + H2O -> Putrescine + Urea  (cytosol)
   Genes: WP_028869550.1

7. Putrescine Transaminase, EC 2.6.1.82
   2-Oxoglutarate + Putrescine -> 4-Aminobutanal + L-Glutamate  (cytosol)

8. Aminobutyraldehyde dehydrogenase, EC 1.2.1.3
   4-Aminobutanal + H2O + Nicotinamide adenine dinucleotide -> 4-Aminobutanoate + 2 H+ + Nicotinamide adenine dinucleotide - reduced  (cytosol)
   Genes: WP_028867016.1

9. N-acetylglutamate synthase, EC 2.3.1.1
   Acetyl-CoA + L-Glutamate -> N-Acetyl-L-glutamate + Coenzyme A + H+  (cytosol)
   Genes: WP_028868369.1

10. Acetylglutamate kinase, EC 2.7.2.8
   N-Acetyl-L-glutamate + ATP -> N-Acetyl-L-glutamyl 5-phosphate + ADP  (cytosol)
   Genes: WP_028867769.1

11. N-acetyl-g-glutamyl-phosphate reductase, EC 1.2.1.38
   N-Acetyl-L-glutamate 5-semialdehyde + Nicotinamide adenine dinucleotide phosphate + Phosphate <-> N-Acetyl-L-glutamyl 5-phosphate + H+ + Nicotinamide adenine dinucleotide phosphate - reduced  (cytosol)
   Genes: WP_028867770.1

12. Acetylornithine transaminase, EC 2.6.1.11
   N2-Acetyl-L-ornithine + 2-Oxoglutarate <-> N-Acetyl-L-glutamate 5-semialdehyde + L-Glutamate  (cytosol)
   Genes: WP_028869399.1

13. N-acetylornithine deacetylase
   N-Acetyl-L-glutamate 5-semialdehyde + H2O -> Acetate + L-Glutamate 5-semialdehyde  (cytosol)
   Genes: WP_028867771.1

14. L-glutamate 5-semialdehyde dehydratase (spontaneous)
   L-Glutamate 5-semialdehyde -> 1-Pyrroline-5-carboxylate + H+ + H2O  (cytosol)
   Genes: none (spontaneous)

15. 1-pyrroline-5-carboxylate dehydrogenase, EC 1.5.1.12
   1-Pyrroline-5-carboxylate + 2 H2O + Nicotinamide adenine dinucleotide -> L-Glutamate + H+ + Nicotinamide adenine dinucleotide - reduced  (cytosol)
   Genes: WP_028867227.1

16. Glutamate 5-kinase, EC 2.7.2.11
   ATP + L-Glutamate -> ADP + L-Glutamate 5-phosphate  (cytosol)
   Genes: WP_028867475.1 or WP_028867545.1

17. Glutamate-5-semialdehyde dehydrogenase, EC 1.2.1.41
   L-Glutamate 5-phosphate + H+ + Nicotinamide adenine dinucleotide phosphate - reduced -> L-Glutamate 5-semialdehyde + Nicotinamide adenine dinucleotide phosphate + Phosphate  (cytosol)
   Genes: WP_028867476.1

18. Pyrroline-5-carboxylate reductase, EC 1.5.1.2
   1-Pyrroline-5-carboxylate + 2 H+ + Nicotinamide adenine dinucleotide phosphate - reduced -> Nicotinamide adenine dinucleotide phosphate + L-Proline  (cytosol)
   Genes: WP_028869487.1

19. Proline dehydrogenase, EC 1.5.99.8
   Flavin adenine dinucleotide oxidized + L-Proline -> 1-Pyrroline-5-carboxylate + Flavin adenine dinucleotide reduced + H+  (cytosol)
   Genes: WP_028867227.1

20. Spermidine synthase, EC 2.5.1.16
   S-Adenosylmethioninamine + Putrescine -> 5-Methylthioadenosine + H+ + Spermidine  (cytosol)
   Genes: WP_028867719.1

21. Methylthioadenosine nucleosidase, EC 3.2.2.9
   5-Methylthioadenosine + H2O -> 5-Methylthio-D-ribose + Adenine  (cytosol)
   Genes: WP_028870045.1

22. Glutathionylspermidine synthetase, EC 6.3.1.8, 6.3.1.9
   ATP + Reduced glutathione + Spermidine -> ADP + Glutathionylspermidine + H+ + Phosphate  (cytosol)
   Genes: WP_028869471.1

23. Glutathionylspermidine amidase, EC 3.5.1.-, 3.5.1.78
   Glutathionylspermidine + H2O -> Reduced glutathione + Spermidine  (cytosol)
   Genes: WP_028869471.1

24. Arginine succinyltransferase, EC 2.3.1.109
   L-Arginine + Succinyl-CoA -> Coenzyme A + H+ + N2-Succinyl-L-arginine  (cytosol)

25. Succinylarginine dihydrolase, EC 3.5.3.23
   2 H+ + 2 H2O + N2-Succinyl-L-arginine -> CO2 + 2 Ammonium + N2-Succinyl-L-ornithine  (cytosol)
   Genes: WP_028869399.1

26. Succinylornithine transaminase, EC 2.6.1.81
   2-Oxoglutarate + N2-Succinyl-L-ornithine -> L-Glutamate + N2-Succinyl-L-glutamate 5-semialdehyde  (cytosol)
   Genes: WP_028869399.1

27. Succinylglutamic semialdehyde dehydrogenase, EC 1.2.1.71
   H2O + Nicotinamide adenine dinucleotide + N2-Succinyl-L-glutamate 5-semialdehyde -> 2 H+ + Nicotinamide adenine dinucleotide - reduced + N2-Succinyl-L-glutamate  (cytosol)

28. Succinylglutamate desuccinylase, EC 3.5.1.96
   H2O + N2-Succinyl-L-glutamate -> L-Glutamate + Succinate  (cytosol)

29. Ornithine cyclodeaminase, EC 4.3.1.12
   Ornithine -> Ammonium + L-Proline  (cytosol)
   Genes: WP_025565365.1 or WP_028867244.1

30. Adenosylmethionine decarboxylase, EC 4.1.1.50
   S-Adenosyl-L-methionine + H+ -> S-Adenosylmethioninamine + CO2  (cytosol)
   Genes: WP_028870438.1

31. Aminopeptidase (pro-gly)
   H2O + L-Prolinylglycine -> Glycine + L-Proline  (cytosol)
   Genes: WP_028867710.1 or WP_028868461.1 or WP_028868603.1 or WP_028869865.1

32. Arginine decarboxylase, EC 4.1.1.19
   L-Arginine + H+ -> Agmatine + CO2  (periplasm)
   Genes: WP_028869549.1

33. Carbamoyl-phosphate synthase (glutamine-hydrolysing), EC 6.3.5.5
   2 ATP + L-Glutamine + H2O + Bicarbonate -> 2 ADP + Carbamoyl phosphate + L-Glutamate + 2 H+ + Phosphate  (cytosol)
   Genes: WP_028869867.1 or WP_028869868.1 or (WP_028869867.1 and WP_028869868.1)

34. Succinate-semialdehyde dehydrogenase (NAD), EC 1.2.1.24
   H2O + Nicotinamide adenine dinucleotide + Succinic semialdehyde -> 2 H+ + Nicotinamide adenine dinucleotide - reduced + Succinate  (cytosol)
   Genes: WP_028867016.1 or WP_028867898.1 or WP_028868226.1

35. Succinate-semialdehyde dehydrogenase (NADP), EC 1.2.1.79
   H2O + Nicotinamide adenine dinucleotide phosphate + Succinic semialdehyde -> 2 H+ + Nicotinamide adenine dinucleotide phosphate - reduced + Succinate  (cytosol)
   Genes: WP_028867005.1 or WP_028867016.1 or WP_028867898.1 or WP_028868035.1 or WP_028868226.1

Subsystem: Arginine and proline metabolism